tenoxicam pharmacodynamics pathway
Canis lupus familiaris, Rat Genome Database Pathway Ontology annotations

The pathway of tenoxicam-target interaction and of the biochemical or physiological responses to drug. Tenoxicam is thought to inhibit cyclooxygenases and thus block prostaglandin synthesis. Genetic variations can cause differences in the response of the organism to the drug.

Identifier: PW:0001795
Parent terms: is a tenoxicam drug pathway
Evidence codes: ISO sequence orthology

Genes annotated directly: ISO from SMPDB (25):
AKR1C3 ALOX12 ALOX12B ALOX15 ALOX15B ALOX5 CYP2B6 CYP2E1 CYP2J2 CYP2U1 EPHX2 GGT1 GPX1 LOC484867 LOC610164 LTA4H LTC4S PLA2G4B PRXL2B PTGDS PTGES PTGIS PTGS1 PTGS2 TBXAS1
